Organism: Thermococcus radiotolerans. Proteins placed by automatic annotation (unreviewed entries).

Member: purine-nucleoside phosphorylase (EC 2.4.2.1). Genes: A3L10_05235 (A0A2Z2MXH9)
  a purine D-ribonucleoside + phosphate = a purine nucleobase + alpha-D-ribose 1-phosphate [RHEA:19805]

Pathway: purine nucleoside salvage (purine metabolism) in Thermococcus radiotolerans.
